Pathway: Chloroalkane and chloroalkene degradation - Haloimpatiens lingqiaonensis
KEGG pathway hlq00625
Organism: Haloimpatiens lingqiaonensis (Prokaryotes > Bacteria > Clostridia > Haloimpatiens)
Derived from the reference map by orthology, which does not show that the pathway is active here.
Only part of this genome's gene assignments is listed here.
Class: Metabolism > Xenobiotics biodegradation and metabolism

[Reactions]
  trans-3-Chloro-2-propene-1-ol => trans-3-Chloroallyl aldehyde. trans-3-Chloro-2-propene-1-ol + NAD+ <=> trans-3-Chloroallyl aldehyde + NADH + H+ (R05233, EC 1.1.1.1). Catalysed by acetaldehyde dehydrogenase / alcohol dehydrogenase: adhE (ACHF1L_01615), adhE (ACHF1L_09360).
  cis-3-Chloro-2-propene-1-ol => cis-3-Chloroallyl aldehyde. cis-3-Chloro-2-propene-1-ol + NAD+ <=> cis-3-Chloroallyl aldehyde + NADH + H+ (R05234, EC 1.1.1.1). Catalysed by acetaldehyde dehydrogenase / alcohol dehydrogenase: adhE.
